Homologous recombination - Uruburuella suis
KEGG pathway usu03440
Organism: Uruburuella suis (Prokaryotes > Bacteria > Betaproteobacteria > Uruburuella)
Projected from a reference pathway through KEGG orthologs, so not all of it need apply to this organism.
Class: Genetic Information Processing > Replication and repair

[Genes]
- recJ (LVJ78_00610): single-stranded-DNA-specific exonuclease RecJ [K07462; EC 3.1.-.-]
- LVJ78_08240: single-stranded DNA-binding protein [K03111]
- recO (LVJ78_09740): DNA repair protein RecO [K03584]
- recR (LVJ78_06785): recombination mediator RecR [K06187]
- recA (LVJ78_06170): recombinase RecA [K03553]
- recA (LVJ78_07195): recombinase RecA [K03553]
- polA (LVJ78_00325): DNA polymerase I [K02335; EC 2.7.7.7]
- ruvA (LVJ78_00645): Holliday junction branch migration protein RuvA [K03550]
- ruvB (LVJ78_09070): Holliday junction branch migration DNA helicase RuvB [K03551; EC 5.6.2.4]
- ruvC (LVJ78_00815): crossover junction endodeoxyribonuclease RuvC [K01159; EC 3.1.21.10]
- recG (LVJ78_04670): ATP-dependent DNA helicase RecG [K03655; EC 5.6.2.4]
- recB (LVJ78_06015): exodeoxyribonuclease V subunit beta [K03582; EC 3.1.11.5]
- recC (LVJ78_02715): exodeoxyribonuclease V subunit gamma [K03583; EC 3.1.11.5]
- recD (LVJ78_05445): exodeoxyribonuclease V subunit alpha [K03581; EC 3.1.11.5]
- dnaE (LVJ78_00705): DNA polymerase III subunit alpha [K02337; EC 2.7.7.7]
- dnaN (LVJ78_02175): DNA polymerase III subunit beta [K02338; EC 2.7.7.7]
- dnaX (LVJ78_05805): DNA polymerase III subunit gamma/tau [K02343; EC 2.7.7.7]
- holA (LVJ78_09330): DNA polymerase III subunit delta [K02340; EC 2.7.7.7]
- LVJ78_07610: DNA polymerase III subunit delta' [K02341; EC 2.7.7.7]
- LVJ78_03275: 3'-5' exonuclease [K02342; EC 2.7.7.7]
- dnaQ (LVJ78_07510): DNA polymerase III subunit epsilon [K02342; EC 2.7.7.7]
- LVJ78_09145: 3'-5' exonuclease [K02342; EC 2.7.7.7]
- LVJ78_04360: DNA polymerase III subunit chi [K02339; EC 2.7.7.7]
- LVJ78_11585: primosomal protein N' [K04066; EC 5.6.2.4]
- priB (LVJ78_05785): primosomal replication protein N [K02686]
